# Citrate cycle (TCA cycle) - Pollutimonas sp. M17
KEGG pathway poll00020
Organism: Pollutimonas sp. M17 (Prokaryotes > Bacteria > Betaproteobacteria > Pollutimonas)
Derived from the reference map by orthology, which does not show that the pathway is active here.
Class: Metabolism > Carbohydrate metabolism

The citrate cycle (TCA cycle, Krebs cycle) is an important aerobic pathway for the final steps of the oxidation of carbohydrates and fatty acids. The cycle starts with acetyl-CoA, the activated form of acetate, derived from glycolysis and pyruvate oxidation for carbohydrates and from beta oxidation of fatty acids. The two-carbon acetyl group in acetyl-CoA is transferred to the four-carbon compound of oxaloacetate to form the six-carbon compound of citrate. In a series of reactions two carbons in citrate are oxidized to CO2 and the reaction pathway supplies NADH for use in the oxidative phosphorylation and other metabolic processes. The pathway also supplies important precursor metabolites including 2-oxoglutarate. At the end of the cycle the remaining four-carbon part is transformed back to oxaloacetate. According to the genome sequence data, many organisms seem to lack genes for the full cycle, but contain genes for specific segments.

[Citrate cycle (TCA cycle, Krebs cycle) (module M00009, complete in this genome)]
1. Acetyl-CoA + Oxaloacetate <=> Citrate. Citrate + CoA <=> Acetyl-CoA + H2O + Oxaloacetate (R00351, EC 2.3.3.1, 2.3.3.5). Catalysed by citrate synthase: gltA (OEG81_12165), OEG81_15185; 2-methylcitrate synthase: prpC (OEG81_12210).
2. Citrate <=> Isocitrate. Citrate <=> cis-Aconitate + H2O (R01325, EC 4.2.1.3). Catalysed by aconitate hydratase: acnA (OEG81_06045), acnA (OEG81_12245); aconitate hydratase 2 / 2-methylisocitrate dehydratase: acnB (OEG81_12240). Then: Isocitrate <=> cis-Aconitate + H2O (R01900, EC 4.2.1.3). Catalysed by aconitate hydratase: acnA; aconitate hydratase 2 / 2-methylisocitrate dehydratase: acnB. Alternatively: Citrate <=> Isocitrate (R01324, EC 4.2.1.3). Catalysed by aconitate hydratase: acnA; aconitate hydratase 2 / 2-methylisocitrate dehydratase: acnB.
3. Isocitrate => 2-Oxoglutarate. Isocitrate + NADP+ <=> Oxalosuccinate + NADPH + H+ (R01899, EC 1.1.1.42). Catalysed by isocitrate dehydrogenase: icd (OEG81_12930). Then: Oxalosuccinate <=> 2-Oxoglutarate + CO2 (R00268, EC 1.1.1.42). Catalysed by isocitrate dehydrogenase: icd. Alternatively: Isocitrate + NADP+ <=> 2-Oxoglutarate + CO2 + NADPH + H+ (R00267, EC 1.1.1.42). Catalysed by isocitrate dehydrogenase: icd.
4. 2-Oxoglutarate + Enzyme N6-(lipoyl)lysine => [Dihydrolipoyllysine-residue succinyltransferase] S-succinyldihydrolipoyllysine. 2-Oxoglutarate + Thiamin diphosphate <=> 3-Carboxy-1-hydroxypropyl-ThPP + CO2 (R00621, EC 1.2.4.2). Catalysed by 2-oxoglutarate dehydrogenase E1 component: OEG81_12140. Then: 3-Carboxy-1-hydroxypropyl-ThPP + Enzyme N6-(lipoyl)lysine <=> [Dihydrolipoyllysine-residue succinyltransferase] S-succinyldihydrolipoyllysine + Thiamin diphosphate (R03316, EC 1.2.4.2). Catalysed by 2-oxoglutarate dehydrogenase E1 component: OEG81_12140. Alternatively: 2-Oxoglutarate + Enzyme N6-(lipoyl)lysine <=> [Dihydrolipoyllysine-residue succinyltransferase] S-succinyldihydrolipoyllysine + CO2 (R01700, EC 1.2.4.2). Catalysed by 2-oxoglutarate dehydrogenase E1 component: OEG81_12140.
5. [Dihydrolipoyllysine-residue succinyltransferase] S-succinyldihydrolipoyllysine <=> Succinyl-CoA + Enzyme N6-(dihydrolipoyl)lysine. Succinyl-CoA + Enzyme N6-(dihydrolipoyl)lysine <=> CoA + [Dihydrolipoyllysine-residue succinyltransferase] S-succinyldihydrolipoyllysine (R02570, EC 2.3.1.61). Catalysed by 2-oxoglutarate dehydrogenase E2 component (dihydrolipoamide succinyltransferase): odhB (OEG81_12135).
6. Enzyme N6-(dihydrolipoyl)lysine <=> Enzyme N6-(lipoyl)lysine. Enzyme N6-(dihydrolipoyl)lysine + NAD+ <=> Enzyme N6-(lipoyl)lysine + NADH + H+ (R07618, EC 1.8.1.4). Catalysed by dihydrolipoyl dehydrogenase: lpdA (OEG81_08075), OEG81_08600, lpdA (OEG81_08640), lpdA (OEG81_12130).
7. Succinyl-CoA <=> Succinate. ATP + Succinate + CoA <=> ADP + Orthophosphate + Succinyl-CoA (R00405, EC 6.2.1.5). Catalysed by succinyl-CoA synthetase alpha subunit: sucD (OEG81_10315); succinyl-CoA synthetase beta subunit: sucC (OEG81_10320).
8. Succinate <=> Fumarate. Quinone + Succinate <=> Hydroquinone + Fumarate (R02164, EC 1.3.5.1). Catalysed by succinate dehydrogenase flavoprotein subunit: sdhA (OEG81_12180); succinate dehydrogenase iron-sulfur subunit: OEG81_12175; succinate dehydrogenase cytochrome b subunit: sdhC (OEG81_12190); succinate dehydrogenase membrane anchor subunit: sdhD (OEG81_12185).
9. Fumarate <=> (S)-Malate. (S)-Malate <=> Fumarate + H2O (R01082, EC 4.2.1.2). Catalysed by fumarate hydratase, class I: OEG81_04170; fumarate hydratase, class II: fumC (OEG81_09240).
10. (S)-Malate <=> Oxaloacetate. (S)-Malate + NAD+ <=> Oxaloacetate + NADH + H+ (R00342, EC 1.1.1.37). Catalysed by malate dehydrogenase: OEG81_12200.

[Pyruvate oxidation, pyruvate => acetyl-CoA (module M00307, complete in this genome)]
1. Pyruvate + Thiamin diphosphate => 2-(alpha-Hydroxyethyl)thiamine diphosphate. Pyruvate + Thiamin diphosphate <=> 2-(alpha-Hydroxyethyl)thiamine diphosphate + CO2 (R00014, EC 1.2.4.1). Catalysed by pyruvate dehydrogenase E1 component: mdeB (OEG81_00945), aceE (OEG81_08630).
2. 2-(alpha-Hydroxyethyl)thiamine diphosphate + Enzyme N6-(lipoyl)lysine <=> [Dihydrolipoyllysine-residue acetyltransferase] S-acetyldihydrolipoyllysine + Thiamin diphosphate (R03270, EC 1.2.4.1). Catalysed by pyruvate dehydrogenase E1 component: mdeB, aceE.
3. [Dihydrolipoyllysine-residue acetyltransferase] S-acetyldihydrolipoyllysine <=> Acetyl-CoA + Enzyme N6-(dihydrolipoyl)lysine. Acetyl-CoA + Enzyme N6-(dihydrolipoyl)lysine <=> CoA + [Dihydrolipoyllysine-residue acetyltransferase] S-acetyldihydrolipoyllysine (R02569, EC 2.3.1.12). Catalysed by pyruvate dehydrogenase E2 component (dihydrolipoyllysine-residue acetyltransferase): aceF (OEG81_08635).
- Alternative to steps 1-3: Pyruvate => Acetyl-CoA. Pyruvate + CoA + NAD+ <=> Acetyl-CoA + CO2 + NADH + H+ (R00209, EC 1.2.1.104). Catalysed by pyruvate dehydrogenase E1 component: mdeB, aceE; dihydrolipoyl dehydrogenase: lpdA, OEG81_08600; pyruvate dehydrogenase E2 component (dihydrolipoyllysine-residue acetyltransferase): aceF.
4. Enzyme N6-(dihydrolipoyl)lysine <=> Enzyme N6-(lipoyl)lysine. Reaction R07618 (lpdA, OEG81_08600), as in step 6 of module M00009.

[Further reactions]
- Oxaloacetate => Phosphoenolpyruvate. GTP + Oxaloacetate <=> GDP + Phosphoenolpyruvate + CO2 (R00431, EC 4.1.1.32). Catalysed by phosphoenolpyruvate carboxykinase (GTP): OEG81_06810.
- Oxaloacetate => Phosphoenolpyruvate. ITP + Oxaloacetate <=> IDP + Phosphoenolpyruvate + CO2 (R00726, EC 4.1.1.32). Catalysed by phosphoenolpyruvate carboxykinase (GTP): OEG81_06810.

[Compounds on the reference map, across all species]
Pyruvate; Acetyl-CoA; 2-Oxoglutarate; Oxaloacetate; Succinate; Thiamin diphosphate; Phosphoenolpyruvate; Succinyl-CoA; Fumarate; (S)-Malate; Citrate; Isocitrate; cis-Aconitate; 2-(alpha-Hydroxyethyl)thiamine diphosphate; Oxalosuccinate; 3-Carboxy-1-hydroxypropyl-ThPP; Enzyme N6-(lipoyl)lysine; Enzyme N6-(dihydrolipoyl)lysine; [Dihydrolipoyllysine-residue succinyltransferase] S-succinyldihydrolipoyllysine; [Dihydrolipoyllysine-residue acetyltransferase] S-acetyldihydrolipoyllysine

[Modules complete in this genome]
- Citrate cycle, first carbon oxidation, oxaloacetate => 2-oxoglutarate (M00010)
- Citrate cycle, second carbon oxidation, 2-oxoglutarate => oxaloacetate (M00011)
- Gluconeogenesis, oxaloacetate => fructose-6P (M00003)
- Citrate cycle (TCA cycle, Krebs cycle) (M00009)
- Pyruvate oxidation, pyruvate => acetyl-CoA (M00307)
- Methylcitrate cycle (M00982)

[Related pathways]
- Glycolysis / Gluconeogenesis; Ascorbate and aldarate metabolism; Fatty acid biosynthesis; Fatty acid degradation; Oxidative phosphorylation; Arginine biosynthesis; Alanine, aspartate and glutamate metabolism; Valine, leucine and isoleucine degradation; Tyrosine metabolism; D-Amino acid metabolism; Glyoxylate and dicarboxylate metabolism
